Organism: Hoylesella marshii DSM 16973 = JCM 13450. Proteins placed by automatic annotation (unreviewed entries).

Sub-pathway: N(1)-(5-phospho-D-ribosyl)glycinamide from 5-phospho-alpha-D-ribose 1-diphosphate
Step 2 of 2: phosphoribosylamine--glycine ligase (EC 6.3.4.13). Genes: purD (HMPREF0658_1224, E0NSZ7)
  5-phospho-beta-D-ribosylamine + glycine + ATP = N(1)-(5-phospho-beta-D-ribosyl)glycinamide + ADP + phosphate + H(+) [RHEA:17453]

Sub-pathway: N(2)-formyl-N(1)-(5-phospho-D-ribosyl)glycinamide from N(1)-(5-phospho-D-ribosyl)glycinamide (10-formyl THF route)
Step 1 of 1: phosphoribosylglycinamide formyltransferase 1 (EC 2.1.2.2). Genes: purN (HMPREF0658_0407, E0NQF6)
  N(1)-(5-phospho-beta-D-ribosyl)glycinamide + (6R)-10-formyltetrahydrofolate = N(2)-formyl-N(1)-(5-phospho-beta-D-ribosyl)glycinamide + (6S)-5,6,7,8-tetrahydrofolate + H(+) [RHEA:15053]

Sub-pathway: 5-amino-1-(5-phospho-D-ribosyl)imidazole from N(2)-formyl-N(1)-(5-phospho-D-ribosyl)glycinamide
Step 1 of 2: phosphoribosylformylglycinamidine synthase (EC 6.3.5.3). Genes: purL (HMPREF0658_1793, E0NUE0)
  N(2)-formyl-N(1)-(5-phospho-beta-D-ribosyl)glycinamide + L-glutamine + ATP + H2O = 2-formamido-N(1)-(5-O-phospho-beta-D-ribosyl)acetamidine + L-glutamate + ADP + phosphate + H(+) [RHEA:17129]
Step 2 of 2: phosphoribosylformylglycinamidine cyclo-ligase (EC 6.3.3.1). Genes: HMPREF0658_0622 (E0NR21)
  2-formamido-N(1)-(5-O-phospho-beta-D-ribosyl)acetamidine + ATP = 5-amino-1-(5-phospho-beta-D-ribosyl)imidazole + ADP + phosphate + H(+) [RHEA:23032]

Sub-pathway: 5-amino-1-(5-phospho-D-ribosyl)imidazole-4-carboxylate from 5-amino-1-(5-phospho-D-ribosyl)imidazole (N5-CAIR route)
Step 2 of 2: 5-(carboxyamino)imidazole ribonucleotide mutase (EC 5.4.99.18). Genes: purE (HMPREF0658_1481, E0NTH9)
  5-carboxyamino-1-(5-phospho-D-ribosyl)imidazole + H(+) = 5-amino-1-(5-phospho-D-ribosyl)imidazole-4-carboxylate [RHEA:13193]

Sub-pathway: 5-amino-1-(5-phospho-D-ribosyl)imidazole-4-carboxamide from 5-amino-1-(5-phospho-D-ribosyl)imidazole-4-carboxylate
Step 1 of 2: phosphoribosylaminoimidazolesuccinocarboxamide synthase (EC 6.3.2.6). Genes: purC (HMPREF0658_0619, E0NR18)
  5-amino-1-(5-phospho-D-ribosyl)imidazole-4-carboxylate + L-aspartate + ATP = (2S)-2-[5-amino-1-(5-phospho-beta-D-ribosyl)imidazole-4-carboxamido]succinate + ADP + phosphate + 2 H(+) [RHEA:22628]
Step 2 of 2: adenylosuccinate lyase (EC 4.3.2.2). Genes: purB (HMPREF0658_0236, E0NPY5)
  N(6)-(1,2-dicarboxyethyl)-AMP = fumarate + AMP [RHEA:16853]
  (2S)-2-[5-amino-1-(5-phospho-beta-D-ribosyl)imidazole-4-carboxamido]succinate = 5-amino-1-(5-phospho-beta-D-ribosyl)imidazole-4-carboxamide + fumarate [RHEA:23920]

Pathway: IMP biosynthesis via de novo pathway (purine metabolism) in Hoylesella marshii DSM 16973 = JCM 13450.
